Adenosylcobalamin biosynthesis in Pseudoponticoccus marisrubri

Class: Cofactor biosynthesis. Proteins placed by automatic annotation (unreviewed entries).

Sub-pathway: cob(II)yrinate a,c-diamide from precorrin-2 (aerobic route)
Step 9 of 10: hydrogenobyrinic acid a,c-diamide synthase (glutamine-hydrolyzing) (EC 6.3.5.9). Genes: cobB (AVJ23_01520, A0A0W7WPL7)
  hydrogenobyrinate + 2 L-glutamine + 2 ATP + 2 H2O = hydrogenobyrinate a,c-diamide + 2 L-glutamate + 2 ADP + 2 phosphate + 2 H(+) [RHEA:12544]

Sub-pathway: adenosylcobalamin from cob(II)yrinate a,c-diamide
Step 2 of 7: corrinoid adenosyltransferase (EC 2.5.1.17). Genes: AVJ23_13560 (A0A0W7WHI0), AVJ23_01460 (A0A0W7WPJ5)
  2 cob(II)alamin + reduced [electron-transfer flavoprotein] + 2 ATP = 2 adenosylcob(III)alamin + 2 triphosphate + oxidized [electron-transfer flavoprotein] + 3 H(+) [RHEA:28671]
  2 cob(II)yrinate a,c diamide + reduced [electron-transfer flavoprotein] + 2 ATP = 2 adenosylcob(III)yrinate a,c-diamide + 2 triphosphate + oxidized [electron-transfer flavoprotein] + 3 H(+) [RHEA:11528]
Step 5 of 7: adenosylcobinamide-phosphate guanylyltransferase (EC 2.7.7.62); adenosylcobinamide kinase (EC 2.7.1.156). Genes: AVJ23_13265 (A0A0W7WIB6)
  adenosylcob(III)inamide phosphate + GTP + H(+) = adenosylcob(III)inamide-GDP + diphosphate [RHEA:22712]
  adenosylcob(III)inamide + ATP = adenosylcob(III)inamide phosphate + ADP + H(+) [RHEA:15769]
  adenosylcob(III)inamide + GTP = adenosylcob(III)inamide phosphate + GDP + H(+) [RHEA:15765]
Step 7 of 7: adenosylcobinamide-GDP ribazoletransferase (EC 2.7.8.26). Genes: cobS (AVJ23_13255, A0A0W7WII0), cobS (AVJ23_06420, A0A0W7WLM4)
  alpha-ribazole + adenosylcob(III)inamide-GDP = adenosylcob(III)alamin + GMP + H(+) [RHEA:16049]
  alpha-ribazole 5'-phosphate + adenosylcob(III)inamide-GDP = adenosylcob(III)alamin 5'-phosphate + GMP + H(+) [RHEA:23560]

Not placed at a step:
Member: threonine-phosphate decarboxylase (EC 4.1.1.81). Genes: AVJ23_01425 (A0A0W7WPF6)
  O-phospho-L-threonine + H(+) = (R)-1-aminopropan-2-yl phosphate + CO2 [RHEA:11492]
Other members. Genes: cobD (AVJ23_13280, A0A0W7WIJ2), cobQ (AVJ23_01435, A0A0W7WP84), AVJ23_01515 (A0A0W7WPA0), AVJ23_01490 (A0A0W7WPA5), cobH (AVJ23_01485, A0A0W7WPB6), AVJ23_01495 (A0A0W7WPC3), AVJ23_01500 (A0A0W7WPC4), AVJ23_01505 (A0A0W7WPH3)
